Organism: Aliterella atlantica CENA595. Proteins placed by automatic annotation (unreviewed entries).

Sub-pathway: cob(II)yrinate a,c-diamide from sirohydrochlorin (anaerobic route)
Step 6 of 10: cobalt-precorrin-5B (C(1))-methyltransferase (EC 2.1.1.195). Genes: cbiD (UH38_04845, A0A0D8ZWU8)
  Co-precorrin-5B + S-adenosyl-L-methionine = Co-precorrin-6A + S-adenosyl-L-homocysteine [RHEA:26285]
Step 10 of 10: cobyrinate a,c-diamide synthase (glutamine-hydrolyzing) (EC 6.3.5.11). Genes: cbiA (UH38_17425, A0A0D8ZP83)
  cob(II)yrinate + 2 L-glutamine + 2 ATP + 2 H2O = cob(II)yrinate a,c diamide + 2 L-glutamate + 2 ADP + 2 phosphate + 2 H(+) [RHEA:26289]

Sub-pathway: adenosylcobalamin from cob(II)yrinate a,c-diamide
Step 5 of 7: adenosylcobinamide-phosphate guanylyltransferase (EC 2.7.7.62); adenosylcobinamide kinase (EC 2.7.1.156). Genes: UH38_07665 (A0A0D8ZU49)
  adenosylcob(III)inamide phosphate + GTP + H(+) = adenosylcob(III)inamide-GDP + diphosphate [RHEA:22712]
  adenosylcob(III)inamide + GTP = adenosylcob(III)inamide phosphate + GDP + H(+) [RHEA:15765]
  adenosylcob(III)inamide + ATP = adenosylcob(III)inamide phosphate + ADP + H(+) [RHEA:15769]
Step 7 of 7: adenosylcobinamide-GDP ribazoletransferase (EC 2.7.8.26). Genes: cobS (UH38_14160, A0A0D8ZV80)
  alpha-ribazole + adenosylcob(III)inamide-GDP = adenosylcob(III)alamin + GMP + H(+) [RHEA:16049]
  alpha-ribazole 5'-phosphate + adenosylcob(III)inamide-GDP = adenosylcob(III)alamin 5'-phosphate + GMP + H(+) [RHEA:23560]

Not placed at a step:
Member: threonine-phosphate decarboxylase (EC 4.1.1.81). Genes: UH38_00470 (A0A0D9A1H3)
  O-phospho-L-threonine + H(+) = (R)-1-aminopropan-2-yl phosphate + CO2 [RHEA:11492]
Member: tRNA (guanine(46)-N(7))-methyltransferase (EC 2.1.1.33). Genes: UH38_22165 (A0A0D8ZLP0)
  guanosine(46) in tRNA + S-adenosyl-L-methionine = N(7)-methylguanosine(46) in tRNA + S-adenosyl-L-homocysteine [RHEA:42708]
Other members. Genes: UH38_20405 (A0A0D8ZNE1), UH38_14340 (A0A0D8ZR40), cobD (UH38_12825, A0A0D8ZRS0), cobQ (UH38_13525, A0A0D8ZS33), UH38_11650 (A0A0D8ZWY3), UH38_01950 (A0A0D8ZYL6), UH38_01945 (A0A0D8ZZ85), UH38_02235 (A0A0D9A291)

Pathway: adenosylcobalamin biosynthesis (cofactor biosynthesis) in Aliterella atlantica CENA595.
